Organism: Sphaerochaeta halotolerans. Proteins placed by automatic annotation (unreviewed entries).

Sub-pathway: L-threonine from L-aspartate
Step 1 of 5: aspartate kinase (EC 2.7.2.4). Genes: DYP60_07930 (A0A372MG90)
  L-aspartate + ATP = 4-phospho-L-aspartate + ADP [RHEA:23776]
Step 1 of 5: aspartate kinase (EC 2.7.2.4); homoserine dehydrogenase (EC 1.1.1.3). Genes: DYP60_06110 (A0A372MHD1)
  L-aspartate + ATP = 4-phospho-L-aspartate + ADP [RHEA:23776]
  L-homoserine + NAD(+) = L-aspartate 4-semialdehyde + NADH + H(+) [RHEA:15757]
  L-homoserine + NADP(+) = L-aspartate 4-semialdehyde + NADPH + H(+) [RHEA:15761]
Step 5 of 5: threonine synthase (EC 4.2.3.1). Genes: DYP60_06105 (A0A372MIQ2)
  O-phospho-L-homoserine + H2O = L-threonine + phosphate [RHEA:10840]

Pathway: L-threonine biosynthesis (amino-acid biosynthesis) in Sphaerochaeta halotolerans.
